D-ribose degradation in Pseudoxanthomonas dokdonensis

Class: Carbohydrate metabolism. Proteins placed by automatic annotation (unreviewed entries).

Sub-pathway: D-ribose 5-phosphate from beta-D-ribopyranose
Step 2 of 2: ribokinase (EC 2.7.1.15). Genes: rbsK (ABB29_07800, A0A0R0CKH8)
  D-ribose + ATP = D-ribose 5-phosphate + ADP + H(+) [RHEA:13697]
